Organism: Solanum tuberosum
Source: MapMan bin assignment (Mercator4 v7, UniTato)

Genes assigned to this bin (1):
- Soltu.DM.06G021840

MapMan bin: RNA processing > pre-RNA group-I/-II intron splicing > PORR-type RNA splicing factor activities > mitochondrial PORR-type RNA splicing factor activities > RNA splicing factor *(RPD1)
Identifier: 15.2.2.2.2
Parent bin: RNA processing > pre-RNA group-I/-II intron splicing > PORR-type RNA splicing factor activities > mitochondrial PORR-type RNA splicing factor activities
